L-methionine biosynthesis via de novo pathway in Achromobacter animicus

Class: Amino-acid biosynthesis. Proteins placed by automatic annotation (unreviewed entries).

Sub-pathway: L-homoserine from L-aspartate
Step 1 of 3: aspartate kinase (EC 2.7.2.4). Genes: LMG26690_03461 (A0A6S7BI67)
  L-aspartate + ATP = 4-phospho-L-aspartate + ADP [RHEA:23776]
Step 2 of 3: aspartate-semialdehyde dehydrogenase (EC 1.2.1.11). Genes: asd (LMG26690_03187, A0A6S7ABA4)
  L-aspartate 4-semialdehyde + phosphate + NADP(+) = 4-phospho-L-aspartate + NADPH + H(+) [RHEA:24284]

Sub-pathway: L-methionine from L-homocysteine (MetE route)
Step 1 of 1: 5-methyltetrahydropteroyltriglutamate--homocysteine S-methyltransferase (EC 2.1.1.14). Genes: metE (LMG26690_03926, A0A6S7AI98)
  5-methyltetrahydropteroyltri-L-glutamate + L-homocysteine = tetrahydropteroyltri-L-glutamate + L-methionine [RHEA:21196]

Sub-pathway: L-methionine from L-homocysteine (MetH route)
Step 1 of 1: methionine synthase (EC 2.1.1.13). Genes: metH (LMG26690_04589, A0A6S7AEP9)
  (6S)-5-methyl-5,6,7,8-tetrahydrofolate + L-homocysteine = (6S)-5,6,7,8-tetrahydrofolate + L-methionine [RHEA:11172]

Sub-pathway: O-succinyl-L-homoserine from L-homoserine
Step 1 of 1: homoserine O-succinyltransferase (EC 2.3.1.46). Genes: metXS (LMG26690_04557, A0A6S7BEI0)
  L-homoserine + succinyl-CoA = O-succinyl-L-homoserine + CoA [RHEA:22008]

Not placed at a step:
Other members. Genes: hom (LMG26690_03908, A0A6S7AB10)
